Organism: Spirodela polyrhiza
Source: MapMan bin assignment (MapMan store resource 545)

Genes assigned to this bin (1):
- spipo6g0045400

MapMan bin: Chromatin organisation > nucleosome remodeling > ISWI chromatin remodeling complexes > shared ATPase component (CHR11/CHR17)
Identifier: 12.4.2.1
Parent bin: Chromatin organisation > nucleosome remodeling > ISWI chromatin remodeling complexes
